Pathway: Sulfur metabolism - Thermococcus guaymasensis
KEGG pathway tgy00920
Organism: Thermococcus guaymasensis (Prokaryotes > Archaea > Methanobacteriota > Thermococcus)
The steps and any description are KEGG's general ones. This genome's genes are matched to them by orthology.
Class: Metabolism > Energy metabolism

Reactions
  3'-Phosphoadenylyl sulfate => Sulfite. Thioredoxin + 3'-Phosphoadenylyl sulfate <=> Thioredoxin disulfide + Sulfite + Adenosine 3',5'-bisphosphate (R02021, EC 1.8.4.8). Catalysed by phosphoadenosine phosphosulfate reductase: X802_07705.
  Polysulfide => Polysulfide + Hydrogen sulfide. Hydrogen + Polysulfide(n) <=> Hydrogen sulfide + Polysulfide(n-1) (R10390, EC 1.12.98.4). Catalysed by sulfhydrogenase subunit alpha: X802_03250, X802_07560; sulfhydrogenase subunit delta: X802_03245, X802_07565; sulfhydrogenase subunit gamma (sulfur reductase): X802_03240, X802_07570; sulfhydrogenase subunit beta (sulfur reductase): X802_03235, X802_07575.
  Sulfur => Hydrogen sulfide. Hydrogen sulfide + NAD+ <=> Sulfur + NADH + H+ (R10419, EC 1.8.1.18). Catalysed by CoA-dependent NAD(P)H sulfur oxidoreductase: X802_09060.
  Sulfur => Hydrogen sulfide. Hydrogen sulfide + NADP+ <=> Sulfur + NADPH + H+ (R10438, EC 1.8.1.18). Catalysed by CoA-dependent NAD(P)H sulfur oxidoreductase: X802_09060.

Modules complete in this genome
  Sulfur reduction, sulfur => sulfide (M00986)
